L-histidine degradation into L-glutamate in Caenorhabditis brenneri

Class: Amino-acid degradation. Proteins placed by automatic annotation (unreviewed entries).

Sub-pathway: N-formimidoyl-L-glutamate from L-histidine
Step 1 of 3: histidine ammonia-lyase (EC 4.3.1.3). Genes: CAEBREN_02279 (G0MHM0)
  L-histidine = trans-urocanate + NH4(+) [RHEA:21232]
Step 2 of 3: urocanate hydratase (EC 4.2.1.49). Genes: CAEBREN_02981 (G0MR38)
  4-imidazolone-5-propanoate = trans-urocanate + H2O [RHEA:13101]
Step 3 of 3: imidazolonepropionase (EC 3.5.2.7). Genes: CAEBREN_32801 (G0N2S4)
  4-imidazolone-5-propanoate + H2O = N-formimidoyl-L-glutamate [RHEA:23660]
